AGORA2 Eggerthella lenta 19C: Phenylalanine metabolism
Organism: Eggerthella lenta 19C
12 reactions and 24 genes.

1. L-Arogenate hydro-lyase, EC 4.2.1.51
   L-Arogenate + H+ -> CO2 + H2O + L-phenylalanine  (cytosol)
   Genes: Eggerthella_lenta_19C.CDS.1726 or Eggerthella_lenta_19C.CDS.1726_CDS

2. Phenylalanine Transaminase, EC 2.6.1.1, 2.6.1.42, 2.6.1.5, 2.6.1.57, 2.6.1.58, 2.6.1.9
   2-Oxoglutarate + L-phenylalanine <-> L-glutamate + keto-phenylpyruvate  (cytosol)
   Genes: (Eggerthella_lenta_19C.CDS.2332_CDS or Eggerthella_lenta_19C.CDS.2332) or ((Eggerthella_lenta_19C.CDS.425_CDS or Eggerthella_lenta_19C.CDS.425) and unknown gene)

3. L-Phenylalanine Carboxy-Lyase, EC 4.1.1.28, 4.1.1.53
   H+ + L-phenylalanine -> CO2 + 2-phenylethanamine  (cytosol)
   Genes: Eggerthella_lenta_19C.CDS.2615_CDS or Eggerthella_lenta_19C.CDS.2615

4. 3-deoxy-D-arabino-heptulosonate 7-phosphate synthetase, EC 4.1.2.15
   D-Erythrose 4-phosphate + H2O + Phosphoenolpyruvate -> 2-Dehydro-3-deoxy-D-arabino-heptonate 7-phosphate + phosphate  (cytosol)
   Genes: unknown genes and (Eggerthella_lenta_19C.CDS.564_CDS or Eggerthella_lenta_19C.CDS.564)

5. 3-dehydroquinate synthase, EC 4.2.3.4
   2-Dehydro-3-deoxy-D-arabino-heptonate 7-phosphate -> 3-Dehydroquinate + phosphate  (cytosol)
   Genes: Eggerthella_lenta_19C.CDS.1819 or Eggerthella_lenta_19C.CDS.1819_CDS

6. 3-dehydroquinate dehydratase, irreversible, EC 4.2.1.10
   3-Dehydroquinate -> 3-Dehydroshikimate + H2O  (cytosol)

7. shikimate dehydrogenase, EC 1.1.1.25
   3-Dehydroshikimate + H+ + NADPH <-> NADP+ + Shikimate  (cytosol)
   Genes: Eggerthella_lenta_19C.CDS.1816 or Eggerthella_lenta_19C.CDS.1816_CDS

8. shikimate kinase, EC 2.7.1.71
   ATP + Shikimate -> ADP + H+ + Shikimate 5-phosphate  (cytosol)
   Genes: Eggerthella_lenta_19C.CDS.1818 or Eggerthella_lenta_19C.CDS.1818_CDS or Eggerthella_lenta_19C.CDS.2547 or Eggerthella_lenta_19C.CDS.2547_CDS

9. 3-phosphoshikimate 1-carboxyvinyltransferase, EC 2.5.1.19
   Phosphoenolpyruvate + Shikimate 5-phosphate <-> 5-O-(1-Carboxyvinyl)-3-phosphoshikimate + phosphate  (cytosol)
   Genes: Eggerthella_lenta_19C.CDS.637 or Eggerthella_lenta_19C.CDS.637_CDS

10. chorismate synthase, EC 4.2.3.5
   5-O-(1-Carboxyvinyl)-3-phosphoshikimate -> chorismate + phosphate  (cytosol)
   Genes: Eggerthella_lenta_19C.CDS.1817_CDS or Eggerthella_lenta_19C.CDS.1817

11. L-arogenate:2-oxoglutarate aminotransferase, EC 2.6.1.57
   L-Arogenate + Oxaloacetate <-> L-aspartate + Prephenate  (cytosol)
   Genes: Eggerthella_lenta_19C.CDS.2332_CDS or Eggerthella_lenta_19C.CDS.2332

12. prephenate dehydratase, EC 4.2.1.51
   H+ + Prephenate -> CO2 + H2O + keto-phenylpyruvate  (cytosol)
   Genes: (Eggerthella_lenta_19C.CDS.704 or Eggerthella_lenta_19C.CDS.704_CDS) or (Eggerthella_lenta_19C.CDS.1726_CDS or Eggerthella_lenta_19C.CDS.1726)